Lipid IV(A) biosynthesis in Crenobacter caeni

Class: Glycolipid biosynthesis. Proteins placed by automatic annotation (unreviewed entries).

Sub-pathway: lipid IV(A) from (3R)-3-hydroxytetradecanoyl-[acyl-carrier-protein] and UDP-N-acetyl-alpha-D-glucosamine
Step 1 of 6: acyl-[acyl-carrier-protein]--UDP-N-acetylglucosamine O-acyltransferase (EC 2.3.1.129). Genes: lpxA (GZH52_07420, A0A6B2KR50)
  a (3R)-hydroxyacyl-[ACP] + UDP-N-acetyl-alpha-D-glucosamine = a UDP-3-O-[(3R)-3-hydroxyacyl]-N-acetyl-alpha-D-glucosamine + holo-[ACP] [RHEA:67812]
Step 2 of 6: UDP-3-O-acyl-N-acetylglucosamine deacetylase (EC 3.5.1.108). Genes: lpxC (GZH52_00660, A0A6B2KMT4)
  a UDP-3-O-[(3R)-3-hydroxyacyl]-N-acetyl-alpha-D-glucosamine + H2O = a UDP-3-O-[(3R)-3-hydroxyacyl]-alpha-D-glucosamine + acetate [RHEA:67816]
Step 4 of 6: UDP-2,3-diacylglucosamine diphosphatase (EC 3.6.1.54). Genes: lpxH (GZH52_08805, A0A6B2KS34)
  UDP-2-N,3-O-bis[(3R)-3-hydroxytetradecanoyl]-alpha-D-glucosamine + H2O = 2-N,3-O-bis[(3R)-3-hydroxytetradecanoyl]-alpha-D-glucosaminyl 1-phosphate + UMP + 2 H(+) [RHEA:25213]
Step 6 of 6: tetraacyldisaccharide 4'-kinase (EC 2.7.1.130). Genes: lpxK (GZH52_13650, A0A6B2KUK8)
  a lipid A disaccharide + ATP = a lipid IVA + ADP + H(+) [RHEA:67840]
